Organism: Paenisporosarcina cavernae. Proteins placed by automatic annotation (unreviewed entries).

Other members. Genes: D3873_07240 (A0A385YSA4)

Pathway: phosphatidylethanolamine biosynthesis (phospholipid metabolism) in Paenisporosarcina cavernae.
